L-histidine biosynthesis in Halorubrum aquaticum

Class: Amino-acid biosynthesis. Proteins placed by automatic annotation (unreviewed entries).

Sub-pathway: L-histidine from 5-phospho-alpha-D-ribose 1-diphosphate
Step 1 of 9: ATP phosphoribosyltransferase (EC 2.4.2.17). Genes: hisG (SAMN04488066_11093, A0A1I3B8Z8)
  1-(5-phospho-beta-D-ribosyl)-ATP + diphosphate = 5-phospho-alpha-D-ribose 1-diphosphate + ATP [RHEA:18473]
Step 2 of 9: phosphoribosyl-ATP diphosphatase (EC 3.6.1.31). Genes: hisE (SAMN04488066_12615, A0A1I3CQ00)
  1-(5-phospho-beta-D-ribosyl)-ATP + H2O = 1-(5-phospho-beta-D-ribosyl)-5'-AMP + diphosphate + H(+) [RHEA:22828]
Step 3 of 9: phosphoribosyl-AMP cyclohydrolase (EC 3.5.4.19). Genes: hisI (SAMN04488066_12331, A0A1I3CIU4)
  1-(5-phospho-beta-D-ribosyl)-5'-AMP + H2O = 1-(5-phospho-beta-D-ribosyl)-5-[(5-phospho-beta-D-ribosylamino)methylideneamino]imidazole-4-carboxamide [RHEA:20049]
Step 4 of 9: 1-(5-phosphoribosyl)-5-[(5-phosphoribosylamino)methylideneamino]imidazole-4-carboxamide isomerase (EC 5.3.1.16). Genes: hisA (SAMN04488066_107112, A0A1I3ATY7)
  1-(5-phospho-beta-D-ribosyl)-5-[(5-phospho-beta-D-ribosylamino)methylideneamino]imidazole-4-carboxamide = 5-[(5-phospho-1-deoxy-D-ribulos-1-ylimino)methylamino]-1-(5-phospho-beta-D-ribosyl)imidazole-4-carboxamide [RHEA:15469]
Step 5 of 9: imidazole glycerol-phosphate synthase (EC 4.3.2.10). Genes: hisF (SAMN04488066_103207, A0A1I2ZWT1)
  5-[(5-phospho-1-deoxy-D-ribulos-1-ylimino)methylamino]-1-(5-phospho-beta-D-ribosyl)imidazole-4-carboxamide + L-glutamine = D-erythro-1-(imidazol-4-yl)glycerol 3-phosphate + 5-amino-1-(5-phospho-beta-D-ribosyl)imidazole-4-carboxamide + L-glutamate + H(+) [RHEA:24793]
Step 5 of 9: imidazole glycerol-phosphate synthase (EC 4.3.2.10); glutaminase (EC 3.5.1.2). Genes: hisH (SAMN04488066_12165, A0A1I3CEK9)
  5-[(5-phospho-1-deoxy-D-ribulos-1-ylimino)methylamino]-1-(5-phospho-beta-D-ribosyl)imidazole-4-carboxamide + L-glutamine = D-erythro-1-(imidazol-4-yl)glycerol 3-phosphate + 5-amino-1-(5-phospho-beta-D-ribosyl)imidazole-4-carboxamide + L-glutamate + H(+) [RHEA:24793]
  L-glutamine + H2O = L-glutamate + NH4(+) [RHEA:15889]
Step 6 of 9: imidazoleglycerol-phosphate dehydratase (EC 4.2.1.19). Genes: hisB (SAMN04488066_107109, A0A1I3AUQ6)
  D-erythro-1-(imidazol-4-yl)glycerol 3-phosphate = 3-(imidazol-4-yl)-2-oxopropyl phosphate + H2O [RHEA:11040]
Step 7 of 9: histidinol-phosphate transaminase (EC 2.6.1.9). Genes: hisC (SAMN04488066_10139, A0A1I2YYL8)
  L-histidinol phosphate + 2-oxoglutarate = 3-(imidazol-4-yl)-2-oxopropyl phosphate + L-glutamate [RHEA:23744]
Step 8 of 9: histidinol-phosphatase (EC 3.1.3.15). Genes: SAMN04488066_10188 (A0A1I2YZH9)
  L-histidinol phosphate + H2O = L-histidinol + phosphate [RHEA:14465]
Step 9 of 9: histidinol dehydrogenase (EC 1.1.1.23). Genes: hisD (SAMN04488066_11023, A0A1I3B7G4)
  L-histidinol + 2 NAD(+) + H2O = L-histidine + 2 NADH + 3 H(+) [RHEA:20641]
